MapMan bin: Vesicle trafficking > post-Golgi trafficking > vesicle tethering > RAB-GTPase membrane association > RAB-GTPase GDP-dissociation inhibitor (RAB-GDI)
Species: Vaccinium macrocarpon
Database: MapMan bin assignment (PLAZA 5.0)
Identifier: 22.3.4.4.2
Parent bin: Vesicle trafficking > post-Golgi trafficking > vesicle tethering > RAB-GTPase membrane association

Genes assigned to this bin (3):
- vmacro00733
- vmacro13005
- vmacro14697
